Pathway: Naphthalene degradation - Kosakonia cowanii
KEGG pathway kco00626
Organism: Kosakonia cowanii (Prokaryotes > Bacteria > Enterobacteria > Kosakonia)
Genes are placed on KEGG's reference pathway by orthology. The organism may not use every step.
Class: Metabolism > Xenobiotics biodegradation and metabolism

Reactions
- 1-Hydroxymethylnaphthalene => 1-Naphthaldehyde. 1-Hydroxymethylnaphthalene + NAD+ <=> 1-Naphthaldehyde + NADH + H+ (R06917, EC 1.1.1.1). Catalysed by S-(hydroxymethyl)glutathione dehydrogenase / alcohol dehydrogenase: BWI95_16795; acetaldehyde dehydrogenase / alcohol dehydrogenase: BWI95_17565; alcohol dehydrogenase, propanol-preferring: BWI95_16185, BWI95_18155; alcohol dehydrogenase: BWI95_01145.
- (2-Naphthyl)methanol => 2-Naphthaldehyde. (2-Naphthyl)methanol + NAD+ <=> 2-Naphthaldehyde + NADH + H+ (R06927, EC 1.1.1.1). Catalysed by S-(hydroxymethyl)glutathione dehydrogenase / alcohol dehydrogenase: BWI95_16795; acetaldehyde dehydrogenase / alcohol dehydrogenase: BWI95_17565; alcohol dehydrogenase, propanol-preferring: BWI95_16185, BWI95_18155; alcohol dehydrogenase: BWI95_01145.
